EMBL GEMs Streptomyces aurantiacus NRRL ISP 5412: Transport, Inner Membrane (part 1 of 2)
Organism: Streptomyces aurantiacus NRRL ISP 5412
152 reactions and 107 genes.
The model file names no subsystems; reactions are grouped by the subsystem or pathway that their identifiers have in BiGG, VMH, KEGG or MetaCyc, so a group may be only a fragment of its pathway.

reaction | equation | compartment | EC | gene rule | PMID
12DGR160tipp: 1,2 diacylglycerol transport via flipping (periplasm to cytoplasm, n-C16:0) | 1,2-Diacyl-sn-glycerol (dihexadecanoyl, n-C16:0) [periplasm] => 1,2-Diacyl-sn-glycerol (dihexadecanoyl, n-C16:0) [cytosol] | several | - | - | -
12DGR180tipp: 1,2 diacylglycerol transport via flipping (periplasm to cytoplasm, n-C18:0) | 1,2-Diacyl-sn-glycerol (dioctadecanoyl, n-C18:0) [periplasm] => 1,2-Diacyl-sn-glycerol (dioctadecanoyl, n-C18:0) [cytosol] | several | - | - | -
2AGPA141tipp: 2-Acyl-sn-glycero-3-phosphatidate (n-C14:1) transporter via facilitated diffusion (periplasm) | 2-tetradec-7-enoyl-sn-glycerol 3-phosphate [periplasm] => 2-tetradec-7-enoyl-sn-glycerol 3-phosphate [cytosol] | several | - | - | -
2AGPA161tipp: 2-Acyl-sn-glycero-3-phosphatidate (n-C16:1) transporter via facilitated diffusion (periplasm) | 2-hexadec-9-enoyl-sn-glycerol 3-phosphate [periplasm] => 2-hexadec-9-enoyl-sn-glycerol 3-phosphate [cytosol] | several | - | - | -
2AGPE120tipp: 2-Acyl-sn-glycero-3-phosphoethanolamine (n-C12:0) transporter via facilitated diffusion (periplasm) | 2-Acyl-sn-glycero-3-phosphoethanolamine (n-C12:0) [periplasm] => 2-Acyl-sn-glycero-3-phosphoethanolamine (n-C12:0) [cytosol] | several | - | - | -
2AGPE140tipp: 2-Acyl-sn-glycero-3-phosphoethanolamine (n-C14:0) transporter via facilitated diffusion (periplasm) | 2-Acyl-sn-glycero-3-phosphoethanolamine (n-C14:0) [periplasm] => 2-Acyl-sn-glycero-3-phosphoethanolamine (n-C14:0) [cytosol] | several | - | - | -
2AGPE141tipp: 2-Acyl-sn-glycero-3-phosphoethanolamine (n-C14:1) transporter via facilitated diffusion (periplasm) | 2-Acyl-sn-glycero-3-phosphoethanolamine (n-C14:1) [periplasm] => 2-Acyl-sn-glycero-3-phosphoethanolamine (n-C14:1) [cytosol] | several | - | - | -
2AGPE160tipp: 2-Acyl-sn-glycero-3-phosphoethanolamine (n-C16:0) transporter via facilitated diffusion (periplasm) | 2-Acyl-sn-glycero-3-phosphoethanolamine (n-C16:0) [periplasm] => 2-Acyl-sn-glycero-3-phosphoethanolamine (n-C16:0) [cytosol] | several | - | - | -
2AGPE161tipp: 2-Acyl-sn-glycero-3-phosphoethanolamine (n-C16:1) transporter via facilitated diffusion (periplasm) | 2-Acyl-sn-glycero-3-phosphoethanolamine (n-C16:1) [periplasm] => 2-Acyl-sn-glycero-3-phosphoethanolamine (n-C16:1) [cytosol] | several | - | - | -
2AGPE180tipp: 2-Acyl-sn-glycero-3-phosphoethanolamine (n-C18:0) transporter via facilitated diffusion (periplasm) | 2-Acyl-sn-glycero-3-phosphoethanolamine (n-C18:0) [periplasm] => 2-Acyl-sn-glycero-3-phosphoethanolamine (n-C18:0) [cytosol] | several | - | - | -
2AGPE181tipp: 2-Acyl-sn-glycero-3-phosphoethanolamine (n-C18:1) transporter via facilitated diffusion (periplasm) | 2-Acyl-sn-glycero-3-phosphoethanolamine (n-C18:1) [periplasm] => 2-Acyl-sn-glycero-3-phosphoethanolamine (n-C18:1) [cytosol] | several | - | - | -
2AGPG120tipp: 2-Acyl-sn-glycero-3-phosphoglycerol (n-C12:0) transporter via facilitated diffusion (periplasm) | 2-Acyl-sn-glycero-3-phosphoglycerol (n-C12:0) [periplasm] => 2-Acyl-sn-glycero-3-phosphoglycerol (n-C12:0) [cytosol] | several | - | - | -
2AGPG140tipp: 2-Acyl-sn-glycero-3-phosphoglycerol (n-C14:0) transporter via facilitated diffusion (periplasm) | 2-Acyl-sn-glycero-3-phosphoglycerol (n-C14:0) [periplasm] => 2-Acyl-sn-glycero-3-phosphoglycerol (n-C14:0) [cytosol] | several | - | - | -
2AGPG141tipp: 2-Acyl-sn-glycero-3-phosphoglycerol (n-C14:1) transporter via facilitated diffusion (periplasm) | 2-Acyl-sn-glycero-3-phosphoglycerol (n-C14:1) [periplasm] => 2-Acyl-sn-glycero-3-phosphoglycerol (n-C14:1) [cytosol] | several | - | - | -
2AGPG160tipp: 2-Acyl-sn-glycero-3-phosphoglycerol (n-C16:0) transporter via facilitated diffusion (periplasm) | 2-Acyl-sn-glycero-3-phosphoglycerol (n-C16:0) [periplasm] => 2-Acyl-sn-glycero-3-phosphoglycerol (n-C16:0) [cytosol] | several | - | - | -
2AGPG161tipp: 2-Acyl-sn-glycero-3-phosphoglycerol (n-C16:1) transporter via facilitated diffusion (periplasm) | 2-Acyl-sn-glycero-3-phosphoglycerol (n-C16:1) [periplasm] => 2-Acyl-sn-glycero-3-phosphoglycerol (n-C16:1) [cytosol] | several | - | - | -
2AGPG180tipp: 2-Acyl-sn-glycero-3-phosphoglycerol (n-C18:0) transporter via facilitated diffusion (periplasm) | 2-Acyl-sn-glycero-3-phosphoglycerol (n-C18:0) [periplasm] => 2-Acyl-sn-glycero-3-phosphoglycerol (n-C18:0) [cytosol] | several | - | - | -
2AGPG181tipp: 2-Acyl-sn-glycero-3-phosphoglycerol (n-C18:1) transporter via facilitated diffusion (periplasm) | 2-Acyl-sn-glycero-3-phosphoglycerol (n-C18:1) [periplasm] => 2-Acyl-sn-glycero-3-phosphoglycerol (n-C18:1) [cytosol] | several | - | - | -
2DHGLCNkt_tpp: 2DHGLCNkt tpp | H+ [periplasm] + 2-Dehydro-D-gluconate [periplasm] => H+ [cytosol] + 2-Dehydro-D-gluconate [cytosol] | several | - | - | -
3OXOADPt_pp: 3OXOADPt LPAREN pp RPAREN | H+ [periplasm] + 3-Oxoadipate [periplasm] <=> H+ [cytosol] + 3-Oxoadipate [cytosol] | several | - | WP_055510622.1 | -
4HBALDt2pp: 4-hydroxybenzoaldehyde transport in via proton symport  (periplasm) | H+ [periplasm] + 4-Hydroxybenzaldehyde [periplasm] => H+ [cytosol] + 4-Hydroxybenzaldehyde [cytosol] | several | - | - | -
4HOXPACt2pp: 4 hydroxyphenylacetate transport in via proton symport periplasm | H+ [periplasm] + 4-Hydroxyphenylacetate [periplasm] => H+ [cytosol] + 4-Hydroxyphenylacetate [cytosol] | several | - | WP_055508079.1 or WP_055513297.1 or WP_055516254.1 | -
ABUTt2pp: 4-aminobutyrate transport in via proton symport (periplasm) | 4-Aminobutanoate [periplasm] + H+ [periplasm] => 4-Aminobutanoate [cytosol] + H+ [cytosol] | several | - | WP_055519197.1 | -
ACMUMptspp: N-acetylmuramate transport via PEP:Pyr PTS (periplasm) | Phosphoenolpyruvate [cytosol] + N-Acetylmuramate [periplasm] => N-acetylmuramate 6-phosphate [cytosol] + Pyruvate [cytosol] | several | - | - | -
PYRt2rpp: Pyruvate reversible transport via proton symport (periplasm) | H+ [periplasm] + Pyruvate [periplasm] <=> H+ [cytosol] + Pyruvate [cytosol] | several | - | WP_055511716.1 | -
ACt2rpp: Acetate reversible transport via proton symport (periplasm) | Acetate [periplasm] + H+ [periplasm] <=> Acetate [cytosol] + H+ [cytosol] | several | - | WP_055511716.1 | -
ACt4pp: Na+/Acetate symport (periplasm) | Acetate [periplasm] + Sodium [periplasm] <=> Acetate [cytosol] + Sodium [cytosol] | several | - | WP_055511716.1 | -
ADEt2rpp: Adenine transport via proton symport (reversible) (periplasm) | Adenine [periplasm] + H+ [periplasm] <=> Adenine [cytosol] + H+ [cytosol] | several | - | WP_055510899.1 | -
AKGt2rpp: 2-oxoglutarate reversible transport via symport (periplasm) | 2-Oxoglutarate [periplasm] + H+ [periplasm] <=> 2-Oxoglutarate [cytosol] + H+ [cytosol] | several | - | WP_055509015.1 or WP_055510622.1 | -
ALAALAabcpp: D-alanyl-D-alanine (DalaDala) transport via ABC system (periplasm) | ATP [cytosol] + H2O [cytosol] + D-Alanyl-D-alanine [periplasm] => ADP [cytosol] + D-Alanyl-D-alanine [cytosol] + H+ [cytosol] + Phosphate [cytosol] | several | - | (WP_055507598.1 and WP_055517611.1 and WP_055517612.1 and WP_055519007.1 and WP_055519014.1) or (WP_055507598.1 and WP_055517611.1 and WP_055517612.1 and WP_055519014.1 and WP_079103095.1) or (WP_055510966.1 and WP_055510979.1 and WP_055516814.1 and WP_055518782.1 and WP_079103419.1) or (WP_055510966.1 and WP_055517611.1 and WP_055517612.1 and WP_055519014.1 and WP_079103095.1) or (WP_055510981.1 and WP_055511617.1 and WP_055517612.1 and WP_055519007.1 and WP_055519014.1) | -
ALAt2pp: L-alanine transport in via proton symport (periplasm) | L-Alanine [periplasm] + H+ [periplasm] => L-Alanine [cytosol] + H+ [cytosol] | several | - | WP_079103103.1 | -
ALLTNt2rpp: Allantoin transport in via proton symport (periplasm) | Allantoin [periplasm] + H+ [periplasm] <=> Allantoin [cytosol] + H+ [cytosol] | several | - | WP_079104049.1 | -
ARBt3ipp: L-arabinose transport via proton antiport (periplasm) | L-Arabinose [cytosol] + H+ [periplasm] => H+ [cytosol] + L-Arabinose [periplasm] | several | - | WP_055508332.1 | -
ASO3t4pp: Arsenite transporter via sodium antiport (periplasm) | Arsenite [cytosol] + Sodium [periplasm] => Sodium [cytosol] + Arsenite [periplasm] | several | - | WP_055517471.1 | -
ASO3t8pp: Arsenite efflux via ATP hydrolysis (periplasm) | Arsenite [cytosol] + ATP [cytosol] + H2O [cytosol] => ADP [cytosol] + H+ [cytosol] + Phosphate [cytosol] + Arsenite [periplasm] | several | 3.6.3.16 | WP_055508384.1 | -
BALAt2pp: Beta-alanine transport in via proton symport (periplasm) | Beta-Alanine [periplasm] + H+ [periplasm] => Beta-Alanine [cytosol] + H+ [cytosol] | several | - | WP_079103103.1 | -
BUTSO3abcpp: Butanesulfonate transport via ABC system (periplasm) | ATP [cytosol] + H2O [cytosol] + Butanesulfonate [periplasm] => ADP [cytosol] + Butanesulfonate [cytosol] + H+ [cytosol] + Phosphate [cytosol] | several | - | (WP_055507113.1 and WP_055510661.1 and WP_055510662.1) or (WP_055508180.1 and WP_055508182.1 and WP_055508184.1) or (WP_055510661.1 and WP_055510662.1 and WP_055513145.1) or (WP_055510661.1 and WP_055510662.1 and WP_079104030.1) | -
BUTt2rpp: Butyrate transport via proton symport, reversible (periplasm) | Butyrate (n-C4:0) [periplasm] + H+ [periplasm] <=> Butyrate (n-C4:0) [cytosol] + H+ [cytosol] | several | - | WP_055511716.1 | -
BUTt4pp: Butyrate transport via sodium symport (periplasm) | Butyrate (n-C4:0) [periplasm] + Sodium [periplasm] => Butyrate (n-C4:0) [cytosol] + Sodium [cytosol] | several | - | WP_055511716.1 | -
BZALCt2pp: Benzyl alcohol transport in via proton symport (periplasm) | H+ [periplasm] + Benzyl alcohol [periplasm] => H+ [cytosol] + Benzyl alcohol [cytosol] | several | - | - | -
BZt1pp: Benzoate transport in via proton symport (periplasm) | H+ [periplasm] + Benzoate [periplasm] => H+ [cytosol] + Benzoate [cytosol] | several | - | WP_079103821.1 | -
CATECHOLtpp: Catechol transport via diffusion   periplasm | Catechol [periplasm] <=> Catechol [cytosol] | several | - | - | -
CELBpts: Cellobiose transport via PEPPyr PTS | Phosphoenolpyruvate [cytosol] + Cellobiose [extracellular space] => Pyruvate [cytosol] + 6pgg c [cytosol] | several | - | - | -
CGLYabcpp: L-Cysteinylglycine (Cys-Gly) transport via ABC system (periplasm) | ATP [cytosol] + H2O [cytosol] + Cys-Gly [periplasm] => ADP [cytosol] + Cys-Gly [cytosol] + H+ [cytosol] + Phosphate [cytosol] | several | - | (WP_055507598.1 and WP_055517611.1 and WP_055517612.1 and WP_055519007.1 and WP_055519014.1) or (WP_055507598.1 and WP_055517611.1 and WP_055517612.1 and WP_055519014.1 and WP_079103095.1) or (WP_055510966.1 and WP_055517611.1 and WP_055517612.1 and WP_055519014.1 and WP_079103095.1) or (WP_055510981.1 and WP_055511617.1 and WP_055517612.1 and WP_055519007.1 and WP_055519014.1) | -
CHLabcpp: Choline transport via ABC system (periplasm) | ATP [cytosol] + H2O [cytosol] + Choline [periplasm] => ADP [cytosol] + Choline [cytosol] + H+ [cytosol] + Phosphate [cytosol] | several | - | WP_055513968.1 and WP_055520536.1 and WP_079103609.1 | -
CITt_kt: CITt kt | Citrate [periplasm] + H+ [periplasm] => Citrate [cytosol] + H+ [cytosol] | several | - | WP_055508239.1 | -
CO2tpp: CO2 transporter via diffusion (periplasm) | CO2 [periplasm] <=> CO2 [cytosol] | several | - | none (spontaneous) | -
CRNabcpp: L-carnitine transport via ABC system (periplasm) | ATP [cytosol] + H2O [cytosol] + L-Carnitine [periplasm] => ADP [cytosol] + L-Carnitine [cytosol] + H+ [cytosol] + Phosphate [cytosol] | several | - | WP_055513968.1 and WP_055520536.1 and WP_079103609.1 | -
CRNt2rpp: L-carnitine outward transport (H+ antiport) | L-Carnitine [periplasm] + H+ [periplasm] <=> L-Carnitine [cytosol] + H+ [cytosol] | several | - | WP_055514463.1 | -
CRNDt2rpp: D-carnitine outward transport (H+ antiport) | D-Carnitine [periplasm] + H+ [periplasm] <=> D-Carnitine [cytosol] + H+ [cytosol] | several | - | WP_055514463.1 | -
CTBTabcpp: Crotonobetaine transport via ABC system (periplasm) | ATP [cytosol] + H2O [cytosol] + Crotonobetaine [periplasm] => ADP [cytosol] + Crotonobetaine [cytosol] + H+ [cytosol] + Phosphate [cytosol] | several | - | - | -
CTBTt2rpp: Cronobetaine outward transport (H+ antiport) | Crotonobetaine [periplasm] + H+ [periplasm] <=> Crotonobetaine [cytosol] + H+ [cytosol] | several | - | WP_055514463.1 | -
DALAt2pp: D-alanine transport in via proton symport (periplasm) | D-Alanine [periplasm] + H+ [periplasm] => D-Alanine [cytosol] + H+ [cytosol] | several | - | WP_079103103.1 | -
DARBt3ipp: D-arabinose transport via proton antiport (periplasm) | H+ [periplasm] + D Arabinose [cytosol] => H+ [cytosol] + D Arabinose [periplasm] | several | - | WP_055508332.1 or WP_055511093.1 | -
D_LACt2pp: D-lactate transport via proton symport (periplasm) | H+ [periplasm] + D-Lactate [periplasm] <=> H+ [cytosol] + D-Lactate [cytosol] | several | - | WP_055515431.1 | -
DSERt2pp: D-serine transport in via proton symport (periplasm) | H+ [periplasm] + D-Serine [periplasm] => H+ [cytosol] + D-Serine [cytosol] | several | - | WP_079103103.1 | -
ETHSO3abcpp: Ethanesulfonate transport via ABC system (periplasm) | ATP [cytosol] + H2O [cytosol] + Ethanesulfonate [periplasm] => ADP [cytosol] + Ethanesulfonate [cytosol] + H+ [cytosol] + Phosphate [cytosol] | several | - | (WP_055507113.1 and WP_055510661.1 and WP_055510662.1) or (WP_055507980.1 and WP_055510273.1 and WP_055510735.1) or (WP_055507980.1 and WP_055510661.1 and WP_055514059.1) or (WP_055508180.1 and WP_055508182.1 and WP_055508184.1) or (WP_055510661.1 and WP_055510662.1 and WP_055513145.1) or (WP_055510661.1 and WP_055510662.1 and WP_079104030.1) | -
ETOHtrpp: Ethanol reversible transport via diffusion (periplasm) | Ethanol [periplasm] <=> Ethanol [cytosol] | several | - | none (spontaneous) | -
FE2Gabcpp: Iron (II) transport via ABC system (GTP) (periplasm) | GTP [cytosol] + H2O [cytosol] + Fe2+ [periplasm] => Fe2+ [cytosol] + GDP [cytosol] + H+ [cytosol] + Phosphate [cytosol] | several | - | WP_055509929.1 | -
FE3Gabcpp: Iron (III) transport via ABC system (GTP) (periplasm) | GTP [cytosol] + H2O [cytosol] + Fe3+ [periplasm] => Fe3+ [cytosol] + GDP [cytosol] + H+ [cytosol] + Phosphate [cytosol] | several | - | WP_055509929.1 | -
FEENTER2tpp: Enterochelin transport2 via ABC system periplasm | ATP [cytosol] + Enterochelin [cytosol] + H2O [cytosol] => ADP [cytosol] + H+ [cytosol] + Phosphate [cytosol] + Enterochelin [periplasm] | several | - | WP_055510145.1 | -
FEENTERtpp: Enterochelin transport (secretion) | Enterochelin [cytosol] + H+ [periplasm] => H+ [cytosol] + Enterochelin [periplasm] | several | - | WP_055519089.1 | -
G3PCabcpp: Sn-glycerol-3-phosphocholine transport via ABC system (periplasm) | ATP [cytosol] + H2O [cytosol] + Sn-Glycero-3-phosphocholine [periplasm] => ADP [cytosol] + Sn-Glycero-3-phosphocholine [cytosol] + H+ [cytosol] + Phosphate [cytosol] | several | - | (WP_055508241.1 and WP_055508473.1 and WP_055512211.1 and WP_055517488.1) or (WP_055508241.1 and WP_055511052.1 and WP_055512211.1 and WP_055512242.1) or (WP_055508241.1 and WP_055512211.1 and WP_055512242.1 and WP_079103240.1) | -
G3PEabcpp: Sn-glycerol-3-phosphoethanolamine transport via ABC system (periplasm) | ATP [cytosol] + H2O [cytosol] + Sn-Glycero-3-phosphoethanolamine [periplasm] => ADP [cytosol] + Sn-Glycero-3-phosphoethanolamine [cytosol] + H+ [cytosol] + Phosphate [cytosol] | several | - | (WP_055508241.1 and WP_055508473.1 and WP_055512211.1 and WP_055517488.1) or (WP_055508241.1 and WP_055511052.1 and WP_055512211.1 and WP_055512242.1) or (WP_055508241.1 and WP_055512211.1 and WP_055512242.1 and WP_079103240.1) | -
G3PGabcpp: Sn-glycerol-3-phosphoglycerol transport via ABC system (periplasm) | ATP [cytosol] + H2O [cytosol] + Glycerophosphoglycerol [periplasm] => ADP [cytosol] + Glycerophosphoglycerol [cytosol] + H+ [cytosol] + Phosphate [cytosol] | several | - | (WP_055508241.1 and WP_055508473.1 and WP_055512211.1 and WP_055517488.1) or (WP_055508241.1 and WP_055511052.1 and WP_055512211.1 and WP_055512242.1) or (WP_055508241.1 and WP_055512211.1 and WP_055512242.1 and WP_079103240.1) | -
GALabcpp: D-galactose transport via ABC system (periplasm) | ATP [cytosol] + H2O [cytosol] + D-Galactose [periplasm] => ADP [cytosol] + D-Galactose [cytosol] + H+ [cytosol] + Phosphate [cytosol] | several | 3.6.3.17 | (WP_055508904.1 and WP_055513537.1 and WP_055517644.1 and WP_055517646.1) or (WP_055513537.1 and WP_055517644.1 and WP_055517646.1 and WP_055517648.1) | -
GALt2pp: D-galactose transport in via proton symport (periplasm) | D-Galactose [periplasm] + H+ [periplasm] => D-Galactose [cytosol] + H+ [cytosol] | several | - | WP_055513449.1 or WP_079103430.1 | -
GLCabcpp: D-glucose transport via ABC system (periplasm) | ATP [cytosol] + H2O [cytosol] + D-Glucose [periplasm] => ADP [cytosol] + D-Glucose [cytosol] + H+ [cytosol] + Phosphate [cytosol] | several | 3.6.3.17 | WP_055508241.1 and WP_055511543.1 and WP_055513848.1 and WP_055519119.1 | -
GLCNt2rpp: D-gluconate transport via proton symport, reversible (periplasm) | D-Gluconate [periplasm] + H+ [periplasm] <=> D-Gluconate [cytosol] + H+ [cytosol] | several | - | WP_055508300.1 | -
GLCt2pp: D-glucose transport in via proton symport (periplasm) | D-Glucose [periplasm] + H+ [periplasm] => D-Glucose [cytosol] + H+ [cytosol] | several | - | WP_055513449.1 or WP_055517343.1 or WP_079103430.1 | -
GLCURt2rpp: D-glucuronate transport via proton symport, reversible (periplasm) | D-Glucuronate [periplasm] + H+ [periplasm] <=> D-Glucuronate [cytosol] + H+ [cytosol] | several | - | - | -
GLYBabcpp: Glycine betaine transport via ABC system (periplasm) | ATP [cytosol] + H2O [cytosol] + Glycine betaine [periplasm] => ADP [cytosol] + Glycine betaine [cytosol] + H+ [cytosol] + Phosphate [cytosol] | several | - | WP_055513968.1 and WP_055520536.1 and WP_079103609.1 | -
GLYBt2pp: Glycine betaine transport via proton symport (periplasm) | Glycine betaine [periplasm] + H+ [periplasm] => Glycine betaine [cytosol] + H+ [cytosol] | several | - | WP_055514463.1 | -
GLYC3Pabcpp: Sn-Glycerol 3-phosphate transport via ABC system (periplasm) | ATP [cytosol] + H2O [cytosol] + Glycerol 3-phosphate [periplasm] => ADP [cytosol] + Glycerol 3-phosphate [cytosol] + H+ [cytosol] + Phosphate [cytosol] | several | 3.6.3.20 | (WP_055508241.1 and WP_055508473.1 and WP_055512211.1 and WP_055517488.1) or (WP_055508241.1 and WP_055511052.1 and WP_055512211.1 and WP_055512242.1) or (WP_055508241.1 and WP_055512211.1 and WP_055512242.1 and WP_079103240.1) | -
GLYCLTt2rpp: Glycolate transport via proton symport, reversible (periplasm) | Glycolate [periplasm] + H+ [periplasm] <=> Glycolate [cytosol] + H+ [cytosol] | several | - | WP_055515431.1 | -
GLYCtpp: Glycerol transport via channel (periplasm) | Glycerol [cytosol] <=> Glycerol [periplasm] | several | - | WP_055512216.1 (can also be spontaneous) | -
GLYt2pp: Glycine transport in via proton symport (periplasm) | Glycine [periplasm] + H+ [periplasm] => Glycine [cytosol] + H+ [cytosol] | several | - | WP_079103103.1 | -
GTHRDabcpp: Reduced glutathione via ABC system (periplasm) | ATP [cytosol] + H2O [cytosol] + Reduced glutathione [periplasm] => ADP [cytosol] + Reduced glutathione [cytosol] + H+ [cytosol] + Phosphate [cytosol] | several | - | (WP_055507598.1 and WP_055509356.1 and WP_079103359.1 and WP_079103419.1) or (WP_055507598.1 and WP_055511518.1 and WP_055514430.1 and WP_079103419.1) or (WP_055507598.1 and WP_055511518.1 and WP_079103359.1 and WP_079103419.1) | -
H2Otpp: H2O transport via diffusion (periplasm) | H2O [periplasm] <=> H2O [cytosol] | several | - | none (spontaneous) | -
HEXt2rpp: Hexanoate transport via proton symport, reversible (periplasm) | H+ [periplasm] + Hexanoate (n-C6:0) [periplasm] <=> H+ [cytosol] + Hexanoate (n-C6:0) [cytosol] | several | - | - | -
ICITt_kt: ICITt kt | H+ [periplasm] + Isocitrate [periplasm] <=> H+ [cytosol] + Isocitrate [cytosol] | several | - | WP_055508239.1 | -
ILEabcpp: L-isoleucine transport via ABC system (periplasm) | ATP [cytosol] + H2O [cytosol] + L-Isoleucine [periplasm] => ADP [cytosol] + H+ [cytosol] + L-Isoleucine [cytosol] + Phosphate [cytosol] | several | - | (WP_055508166.1 and WP_055508168.1 and WP_055511215.1 and WP_055511216.1 and WP_055520406.1) or (WP_055508171.1 and WP_055511216.1 and WP_055511217.1 and WP_055511218.1 and WP_055511222.1) | -